EMBL GEMs Psychromonas hadalis ATCC BAA 638: Reactions with no subsystem
Organism: Psychromonas hadalis ATCC BAA 638
15 reactions and 8 genes.

reaction | equation | compartment | EC | gene rule | PMID
Alcohol dehydrogenase (propanol) | NAD+ + 1-Propanol <=> H+ + NADH + Propanal | cytosol | 1.1.1.202 | WP_022942609.1 | -
Oxygen Independent coproporphyrinogen-III oxidase | 2 S-Adenosyl-L-methionine + Coproporphyrinogen III + 2 NADPH + 2 Ferredoxin (oxidized form 4:2) => 2 CO2 + 2 5'-Deoxyadenosine + 2 H+ + 2 L-Methionine + 2 NADP+ + Protoporphyrinogen IX + 2 Ferredoxin (reduced form 4:2) | cytosol | - | WP_022941793.1 | -
Biomass reaction | 0.000215957 10-Formyltetrahydrofolate + 0.497466 L-Alanine + 0.000215957 S-Adenosyl-L-methionine + 0.286451 L-Arginine + 0.233442 L-Asparagine + 0.233442 L-Aspartate + 52.4155 ATP + 0.00504062 Calcium + 0.00504062 Chloride + 0.000557809 CoA + 9.68419e-05 Co2+ + 0.129292 CTP + 0.000686609 Cu2+ + 0.0886878 L-Cysteine + 0.0253397 DATP + 0.0261638 DCTP + 0.0261638 DGTP + 0.0253397 DTTP + 0.000215957 FAD + 0.00650293 Fe2+ + 0.00756142 Fe3+ + 0.254849 L-Glutamine + 0.254849 L-Glutamate + 0.59329 Glycine + 0.208303 GTP + 47.0666 H2O + 0.0917461 L-Histidine + 0.281354 L-Isoleucine + 0.189029 Potassium + 0.436303 L-Leucine + 0.332324 L-Lysine + 0.148832 L-Methionine + 0.00840103 Magnesium + 0.000215957 5,10-Methylenetetrahydrofolate + 0.000669178 Mn2+ + 9.68419e-05 Menaquinol 8 + 0.00177318 NAD+ + 0.000432883 NADP+ + 0.179414 L-Phenylalanine + 0.214074 L-Proline + 0.000215957 Pyridoxal 5'-phosphate + 0.000215957 Riboflavin + 0.208977 L-Serine + 0.004201 Sulfate + 0.000215957 5,6,7,8-Tetrahydrofolate + 0.000215957 Thiamine diphosphate + 0.245675 L-Threonine + 0.0550478 L-Tryptophan + 0.133541 L-Tyrosine + 0.0968419 Undecaprenyl-diphospho-N-acetylmuramoyl-(N-acetylglucosamine)-L-ala-D-glu-meso-2,6-diaminopimeloyl-D-ala-D-ala + 0.139553 UTP + 0.409798 L-Valine + 0.000330231 Zinc => 52.2462 ADP + 52.2462 H+ + 52.242 Phosphate + 0.749462 Diphosphate | cytosol | - | - | -
Flavodoxin reductase (NADPH) | H+ + NADPH + Flavodoxin (oxidized) - obsolete => NADP+ + Flavodoxin (reduced) - obsolete | cytosol | 1.19.1.1, 1.19.1. | - | -
Glutaredoxin reductase | Glutaredoxin (oxidized) + 2 Reduced glutathione => Glutaredoxin (reduced) + Oxidized glutathione | cytosol | 1.8.4.2 | WP_022941943.1 or WP_022942306.1 | -
SCYSSL | 2 Reduced glutathione + S-Sulfo-L-cysteine <=> L-Cysteine + Oxidized glutathione + H+ + Sulfite | cytosol | - | - | -
Glutathione peroxidase | Oxidized glutathione + 2 H2O <=> 2 Reduced glutathione + Hydrogen peroxide | extracellular space | - | WP_022940016.1 | -
Acetohydroxy acid isomeroreductase | (S)-2-Acetolactate + H+ + NADPH => (R)-2,3-Dihydroxy-3-methylbutanoate + NADP+ | cytosol | 1.1.1.86 | WP_022941893.1 | -
3-ketoacyl-CoA thiolase | 3-Oxohexanoyl-CoA + CoA => Acetyl-CoA + Butanoyl-CoA | cytosol | 2.3.1.9 | WP_022940449.1 | -
3-ketoacyl-CoA thiolase | 3-Oxooctanoyl-CoA + CoA => Acetyl-CoA + Hexanoyl-CoA (n-C6:0CoA) | cytosol | 2.3.1.9 | WP_022940449.1 | -
3-ketoacyl-CoA thiolase | 3-Oxodecanoyl-CoA + CoA => Acetyl-CoA + Octanoyl-CoA (n-C8:0CoA) | cytosol | 2.3.1.9 | WP_022940449.1 | -
3-ketoacyl-CoA thiolase | 3-Oxododecanoyl-CoA + CoA => Acetyl-CoA + Decanoyl-CoA (n-C10:0CoA) | cytosol | 2.3.1.9 | WP_022940449.1 | -
3-ketoacyl-CoA thiolase | 3-Oxotetradecanoyl-CoA + CoA => Acetyl-CoA + Dodecanoyl-CoA (n-C12:0CoA) | cytosol | 2.3.1.9 | WP_022940449.1 | -
3-ketoacyl-CoA thiolase | 3-Oxohexadecanoyl-CoA + CoA => Acetyl-CoA + Tetradecanoyl-CoA (n-C14:0CoA) | cytosol | 2.3.1.9 | WP_022940449.1 | -
Succinyldiaminopimelate transaminase | L-Glutamate + N-Succinyl-2-L-amino-6-oxoheptanedioate => 2-Oxoglutarate + N-Succinyl-LL-2,6-diaminoheptanedioate | cytosol | 2.6.1.17 | WP_022941502.1 | -